DTDP-L-rhamnose biosynthesis in Roseateles asaccharophilus

Class: Carbohydrate biosynthesis. Proteins placed by automatic annotation (unreviewed entries).

Member: dTDP-4-dehydrorhamnose 3,5-epimerase (EC 5.1.3.13). Genes: DFR39_1075 (A0A4R6N2L0)
  dTDP-4-dehydro-6-deoxy-alpha-D-glucose = dTDP-4-dehydro-beta-L-rhamnose [RHEA:16969]
Member: dTDP-4-dehydrorhamnose reductase (EC 1.1.1.133). Genes: DFR39_1073 (A0A4R6MY05)
  dTDP-beta-L-rhamnose + NADP(+) = dTDP-4-dehydro-beta-L-rhamnose + NADPH + H(+) [RHEA:21796]
